Phospholipid metabolism in Burkholderia mayonis

Class: Lipid metabolism. Proteins placed by automatic annotation (unreviewed entries).

Member: acyl phosphate:glycerol-3-phosphate acyltransferase (EC 2.3.1.275). Genes: plsY (WS70_04320, A0A1B4FBU5)
  an acyl phosphate + sn-glycerol 3-phosphate = a 1-acyl-sn-glycero-3-phosphate + phosphate [RHEA:34075]
Member: phosphate acyltransferase (EC 2.3.1.274). Genes: plsX (WS70_05465, A0A1B4FCF0)
  a fatty acyl-[ACP] + phosphate = an acyl phosphate + holo-[ACP] [RHEA:42292]
